Tetrahydrofolylpolyglutamate biosynthesis in Penicillium camemberti FM 013

Class: Cofactor biosynthesis. Proteins placed by automatic annotation (unreviewed entries).

Member: tetrahydrofolate synthase (EC 6.3.2.17). Genes: PCAMFM013_S010g000213 (A0A0G4PBW0)
  (6S)-5,6,7,8-tetrahydrofolyl-(gamma-L-Glu)(n) + L-glutamate + ATP = (6S)-5,6,7,8-tetrahydrofolyl-(gamma-L-Glu)(n+1) + ADP + phosphate + H(+) [RHEA:10580]
Member: dihydrofolate synthase (EC 6.3.2.12). Genes: PCAMFM013_S002g000715 (A0A0G4NXQ9)
  7,8-dihydropteroate + L-glutamate + ATP = 7,8-dihydrofolate + ADP + phosphate + H(+) [RHEA:23584]
